A KEGG organism pathway
Organism: Paenibacillus hunanensis (Prokaryotes > Bacteria > Bacilli > Paenibacillus)
Genes are placed on KEGG's reference pathway by orthology. The organism may not use every step.

Reaction sequence 1
Step 1: Pyruvate + Thiamin diphosphate => 2-(alpha-Hydroxyethyl)thiamine diphosphate. Pyruvate + Thiamin diphosphate <=> 2-(alpha-Hydroxyethyl)thiamine diphosphate + CO2 (R00014, EC 1.2.4.1). Catalysed by pyruvate dehydrogenase E1 component subunit alpha: pdhA (SK066_10610); pyruvate dehydrogenase E1 component subunit beta: SK066_10615.
Step 2: 2-(alpha-Hydroxyethyl)thiamine diphosphate + Enzyme N6-(lipoyl)lysine <=> [Dihydrolipoyllysine-residue acetyltransferase] S-acetyldihydrolipoyllysine + Thiamin diphosphate (R03270, EC 1.2.4.1). Catalysed by pyruvate dehydrogenase E1 component subunit alpha: pdhA; pyruvate dehydrogenase E1 component subunit beta: SK066_10615.
Step 3: [Dihydrolipoyllysine-residue acetyltransferase] S-acetyldihydrolipoyllysine <=> Acetyl-CoA + Enzyme N6-(dihydrolipoyl)lysine. Acetyl-CoA + Enzyme N6-(dihydrolipoyl)lysine <=> CoA + [Dihydrolipoyllysine-residue acetyltransferase] S-acetyldihydrolipoyllysine (R02569, EC 2.3.1.12). Catalysed by pyruvate dehydrogenase E2 component (dihydrolipoyllysine-residue acetyltransferase): SK066_10620.
- Alternative to steps 1-3: Pyruvate => Acetyl-CoA. Pyruvate + CoA + NAD+ <=> Acetyl-CoA + CO2 + NADH + H+ (R00209, EC 1.2.1.104). Catalysed by pyruvate dehydrogenase E1 component subunit alpha: pdhA; pyruvate dehydrogenase E1 component subunit beta: SK066_10615; dihydrolipoyl dehydrogenase: lpdA (SK066_09000), lpdA (SK066_10625); pyruvate dehydrogenase E2 component (dihydrolipoyllysine-residue acetyltransferase): SK066_10620.
Step 4: Enzyme N6-(dihydrolipoyl)lysine <=> Enzyme N6-(lipoyl)lysine. Enzyme N6-(dihydrolipoyl)lysine + NAD+ <=> Enzyme N6-(lipoyl)lysine + NADH + H+ (R07618, EC 1.8.1.4). Catalysed by dihydrolipoyl dehydrogenase: lpdA.

Reaction sequence 2
Step 1: Acetyl-CoA <=> Acetyl phosphate. Acetyl-CoA + Orthophosphate <=> CoA + Acetyl phosphate (R00230, EC 2.3.1.8). Catalysed by putative phosphotransacetylase: SK066_14200.
Step 2: Acetyl phosphate <=> Acetate. ATP + Acetate <=> ADP + Acetyl phosphate (R00315, EC 2.7.2.1). Catalysed by acetate kinase: SK066_09590.

Reaction sequence 3
Step 1: Phosphoenolpyruvate + CO2 => Oxaloacetate. Orthophosphate + Oxaloacetate <=> H2O + Phosphoenolpyruvate + CO2 (R00345, EC 4.1.1.31). Catalysed by phosphoenolpyruvate carboxylase: ppc (SK066_20070).
Step 2: Oxaloacetate <=> (S)-Malate. (S)-Malate + NAD+ <=> Oxaloacetate + NADH + H+ (R00342, EC 1.1.1.37). Catalysed by malate dehydrogenase: mdh (SK066_16075).

Further reactions
- Phosphoenolpyruvate => Pyruvate. ATP + Pyruvate <=> ADP + Phosphoenolpyruvate (R00200, EC 2.7.1.40). Catalysed by pyruvate kinase: pyk (SK066_16110), pyk (SK066_01125).
- Acetyl-CoA + Formate <=> Pyruvate. Acetyl-CoA + Formate <=> CoA + Pyruvate (R00212, EC 2.3.1.54). Catalysed by formate C-acetyltransferase: pflB (SK066_08780).
- Acetate <=> Acetyl adenylate. ATP + Acetate <=> Diphosphate + Acetyl adenylate (R00316, EC 6.2.1.1). Catalysed by acetyl-CoA synthetase: SK066_12360, acsA (SK066_13020).
- Acetyl adenylate <=> Acetyl-CoA. Acetyl adenylate + CoA <=> AMP + Acetyl-CoA (R00236, EC 6.2.1.1). Catalysed by acetyl-CoA synthetase: SK066_12360, acsA.
- (S)-Malate <=> Pyruvate. (S)-Malate + NAD+ <=> Pyruvate + CO2 + NADH + H+ (R00214, EC 1.1.1.38). Catalysed by malate dehydrogenase (oxaloacetate-decarboxylating): SK066_11290, SK066_04805.
- Pyruvate => Acetate. Pyruvate + Ubiquinone + H2O <=> Acetate + Ubiquinol + CO2 (R03145, EC 1.2.5.1). Catalysed by pyruvate dehydrogenase (quinone): poxB (SK066_12330).
- Acetyl-CoA => Malonyl-CoA. ATP + Acetyl-CoA + HCO3- <=> ADP + Orthophosphate + Malonyl-CoA (R00742, EC 6.4.1.2). Catalysed by acetyl-CoA carboxylase, biotin carboxylase subunit: accC (SK066_08865); acetyl-CoA carboxylase carboxyl transferase subunit alpha: SK066_16115; acetyl-CoA carboxylase carboxyl transferase subunit beta: accD (SK066_16120); acetyl-CoA carboxylase biotin carboxyl carrier protein: accB (SK066_08860).
- Acetyl-CoA => alpha-Isopropylmalate. alpha-Isopropylmalate + CoA <=> Acetyl-CoA + 3-Methyl-2-oxobutanoic acid + H2O (R01213, EC 2.3.3.13). Catalysed by 2-isopropylmalate synthase: SK066_09540, cimA (SK066_15505), SK066_16770.
- Phosphoenolpyruvate => Pyruvate. Nucleoside triphosphate + Pyruvate <=> NDP + Phosphoenolpyruvate (R02320, EC 2.7.1.40). Catalysed by pyruvate kinase: pyk.
- (S)-Malate <=> Fumarate. (S)-Malate <=> Fumarate + H2O (R01082, EC 4.2.1.2). Catalysed by fumarate hydratase, class II: fumC (SK066_15175).
- (S)-Malate <=> Oxaloacetate. (S)-Malate + FAD <=> Oxaloacetate + FADH2 (R01257, EC 1.1.5.4). Catalysed by malate dehydrogenase (quinone): SK066_22660.
- (S)-Lactate <=> Pyruvate. (S)-Lactate + NAD+ <=> Pyruvate + NADH + H+ (R00703, EC 1.1.1.27). Catalysed by L-lactate dehydrogenase: SK066_11665, SK066_21550.
- Ethanol <=> Acetaldehyde. Ethanol + NADP+ <=> Acetaldehyde + NADPH + H+ (R00746, EC 1.1.1.2). Catalysed by alcohol dehydrogenase (NADP+): SK066_11380.
- Acetaldehyde <=> Acetyl-CoA. Acetaldehyde + CoA + NAD+ <=> Acetyl-CoA + NADH + H+ (R00228, EC 1.2.1.10). Catalysed by acetaldehyde dehydrogenase / alcohol dehydrogenase: adhE (SK066_08770).
- Acetaldehyde <=> Acetate. Acetaldehyde + NAD+ + H2O <=> Acetate + NADH + H+ (R00710, EC 1.2.1.3). Catalysed by aldehyde dehydrogenase (NAD+): SK066_21590.
- Ethanol <=> Acetaldehyde. Ethanol + NAD+ <=> Acetaldehyde + NADH + H+ (R00754, EC 1.1.1.1). Catalysed by S-(hydroxymethyl)glutathione dehydrogenase / alcohol dehydrogenase: SK066_12270; acetaldehyde dehydrogenase / alcohol dehydrogenase: adhE.
- (R)-S-Lactoylglutathione => (R)-Lactate. (R)-S-Lactoylglutathione + H2O <=> Glutathione + (R)-Lactate (R01736, EC 3.1.2.6). Catalysed by hydroxyacylglutathione hydrolase: SK066_19500.
- Methylglyoxal <=> (S)-Lactaldehyde. (S)-Lactaldehyde + NADP+ <=> Methylglyoxal + NADPH + H+ (R02260, EC 1.1.1.283). Catalysed by methylglyoxal/glyoxal reductase: SK066_12090, SK066_01565, SK066_01690.
- (R)-S-Lactoylglutathione <=> Methylglyoxal. (R)-S-Lactoylglutathione <=> Glutathione + Methylglyoxal (R02530, EC 4.4.1.5). Catalysed by lactoylglutathione lyase: SK066_10085, SK066_16855.

Name of this pathway: Pyruvate metabolism - Paenibacillus hunanensis
KEGG pathway phk00620
Class: Metabolism > Carbohydrate metabolism

Modules complete in this genome
- Phosphate acetyltransferase-acetate kinase pathway, acetyl-CoA => acetate (M00579)
- CAM (Crassulacean acid metabolism), dark (M00168)
- Pyruvate oxidation, pyruvate => acetyl-CoA (M00307)
